FMN biosynthesis in Phialophora macrospora

Class: Cofactor biosynthesis. Proteins placed by automatic annotation (unreviewed entries).

Sub-pathway: FMN from riboflavin (ATP route)
Step 1 of 1: riboflavin kinase (EC 2.7.1.26). Genes: PV04_08927 (A0A0D2DNZ5), PV04_09755 (A0A0D2F4P7)
  riboflavin + ATP = FMN + ADP + H(+) [RHEA:14357]
